Organism: 'Catharanthus roseus' aster yellows phytoplasma. Proteins placed by automatic annotation (unreviewed entries).

Member: ribonucleoside-diphosphate reductase (EC 1.17.4.1). Genes: nrdF (EXT02_00265, A0A4P6M8G8), nrdE (EXT02_00260, A0A4P6MCM3)
  a 2'-deoxyribonucleoside 5'-diphosphate + [thioredoxin]-disulfide + H2O = a ribonucleoside 5'-diphosphate + [thioredoxin]-dithiol [RHEA:23252]

Pathway: DNA replication (genetic information processing) in 'Catharanthus roseus' aster yellows phytoplasma.
